Organism: Melospiza melodia. Proteins placed by automatic annotation (unreviewed entries).

Member: succinate-semialdehyde dehydrogenase (NAD(+)) (EC 1.2.1.24); succinate-semialdehyde dehydrogenase [NAD(P)(+)] (EC 1.2.1.16). Genes: Aldh5a1 (MELMEL_R07736, A0A7K4Q7H3)
  succinate semialdehyde + NAD(+) + H2O = succinate + NADH + 2 H(+) [RHEA:13217]

Pathway: 4-aminobutanoate degradation (amino-acid degradation) in Melospiza melodia.
